MapMan bin: Lipid metabolism > glycerolipid metabolism > phosphatidylcholine biosynthesis
Species: Cucumis sativus
Database: MapMan bin assignment (MapMan store resource 536)
Identifier: 5.2.5
Parent bin: Lipid metabolism > glycerolipid metabolism
Child terms with annotated genes: Lipid metabolism > glycerolipid metabolism > phosphatidylcholine biosynthesis > phospho-base N-methyltransferase (3); Lipid metabolism > glycerolipid metabolism > phosphatidylcholine biosynthesis > phosphotidyl-base N-methyltransferase (1); Lipid metabolism > glycerolipid metabolism > phosphatidylcholine biosynthesis > CTP:phosphorylcholine cytidylyltransferase (1); Lipid metabolism > glycerolipid metabolism > phosphatidylcholine biosynthesis > aminoalcohol phosphotransferase (3); Lipid metabolism > glycerolipid metabolism > phosphatidylcholine biosynthesis > choline homeostasis (5); Lipid metabolism > glycerolipid metabolism > phosphatidylcholine biosynthesis > acyl-CoA:lysophosphatidylcholine acyltransferase (1); Lipid metabolism > glycerolipid metabolism > phosphatidylcholine biosynthesis > phosphatidylcholine:diacylglycerol cholinephosphotransferase (PDCT) (1)

Lipid metabolism > glycerolipid metabolism > phosphatidylcholine biosynthesis > phospho-base N-methyltransferase (3):
- csav3_1g004320
- csav3_1g004330
- csav3_1g007140

Lipid metabolism > glycerolipid metabolism > phosphatidylcholine biosynthesis > phosphotidyl-base N-methyltransferase (1):
csav3_3g032790

Lipid metabolism > glycerolipid metabolism > phosphatidylcholine biosynthesis > CTP:phosphorylcholine cytidylyltransferase (1):
- csav3_4g032370

Lipid metabolism > glycerolipid metabolism > phosphatidylcholine biosynthesis > aminoalcohol phosphotransferase (3):
csav3_1g013550, csav3_5g024400, csav3_5g033710

Lipid metabolism > glycerolipid metabolism > phosphatidylcholine biosynthesis > choline homeostasis (5):
- csav3_7g034880
- csav3_5g036950
- csav3_ung064500
- csav3_7g024460
- csav3_1g040240

Lipid metabolism > glycerolipid metabolism > phosphatidylcholine biosynthesis > acyl-CoA:lysophosphatidylcholine acyltransferase (1):
csav3_3g003720

Lipid metabolism > glycerolipid metabolism > phosphatidylcholine biosynthesis > phosphatidylcholine:diacylglycerol cholinephosphotransferase (PDCT) (1):
- csav3_4g001700
